Clusters of the STRING functional association network
Organism: unicellular cyanobacterium

Mostly uncharacterized, incl. Response to organic substance, and Vitamin C: GCA_002110465_00296; GCA_002110465_00297; GCA_002110465_00298; GCA_002110465_00299; GCA_002110465_00300; GCA_002110465_00481; GCA_002110465_00673; GCA_002110465_00674; GCA_002110465_00675; GCA_002110465_00676; GCA_002110465_00997; GCA_002110465_01069; GCA_002110465_01168; GCA_002110465_01169; GCA_002110465_01170; GCA_002110465_01644; GCA_002110465_01647; GCA_002110465_02022; GCA_002110465_03403; GCA_002110465_03404; GCA_002110465_03405; GCA_002110465_03406; GCA_002110465_03407; GCA_002110465_03521; GCA_002110465_03555; GCA_002110465_03556; GCA_002110465_03557; GCA_002110465_03592; GCA_002110465_03956; GCA_002110465_03957; GCA_002110465_03959; GCA_002110465_04181; GCA_002110465_04182; GCA_002110465_04183; GCA_002110465_04184; GCA_002110465_04185; GCA_002110465_04187; GCA_002110465_04188; GCA_002110465_04454; GCA_002110465_04455
Mixed, incl. Response to organic substance, and Zinc-binding dehydrogenase: GCA_002110465_00481; GCA_002110465_00673; GCA_002110465_00674; GCA_002110465_00675; GCA_002110465_00676; GCA_002110465_00997; GCA_002110465_01069; GCA_002110465_01644; GCA_002110465_01647; GCA_002110465_02022; GCA_002110465_03521; GCA_002110465_03592; GCA_002110465_03956; GCA_002110465_03957; GCA_002110465_03959; GCA_002110465_04181; GCA_002110465_04182; GCA_002110465_04183; GCA_002110465_04184; GCA_002110465_04185; GCA_002110465_04187; GCA_002110465_04188; GCA_002110465_04454; GCA_002110465_04455
Mixed, incl. Response to organic substance, and Zinc-binding dehydrogenase: GCA_002110465_00481; GCA_002110465_00997; GCA_002110465_02022; GCA_002110465_03956; GCA_002110465_03957; GCA_002110465_03959; GCA_002110465_04181; GCA_002110465_04182; GCA_002110465_04183; GCA_002110465_04184; GCA_002110465_04185; GCA_002110465_04187; GCA_002110465_04188; GCA_002110465_04454; GCA_002110465_04455
Zinc-binding dehydrogenase, and Cellular response to aldehyde: GCA_002110465_00481; GCA_002110465_00997; GCA_002110465_02022; GCA_002110465_03956; GCA_002110465_04454; GCA_002110465_04455
Mixed, incl. Response to nitrogen compound, and Membrane bound O-acyl transferase family: GCA_002110465_04181; GCA_002110465_04182; GCA_002110465_04183; GCA_002110465_04184; GCA_002110465_04185
Mixed, incl. Protein adenylylation, and Protein of unknown function (DUF938): GCA_002110465_01069; GCA_002110465_01644; GCA_002110465_01647; GCA_002110465_03521; GCA_002110465_03592
Nucleotide-excision repair, and Holliday junction helicase complex: GCA_002110465_00423; GCA_002110465_01449; GCA_002110465_03379; GCA_002110465_03724; GCA_002110465_03927; GCA_002110465_04281; GCA_002110465_04647
Mostly uncharacterized, incl. Vitamin C, and YCII-related domain: GCA_002110465_00296; GCA_002110465_00297; GCA_002110465_00298; GCA_002110465_00299; GCA_002110465_00300; GCA_002110465_01168; GCA_002110465_01169; GCA_002110465_01170; GCA_002110465_03403; GCA_002110465_03404; GCA_002110465_03405; GCA_002110465_03406; GCA_002110465_03407
Mixed, incl. Fatty acid desaturase, and Rieske [2Fe-2S] domain: GCA_002110465_03403; GCA_002110465_03404; GCA_002110465_03405; GCA_002110465_03406; GCA_002110465_03407
Mixed, incl. 5-formyltetrahydrofolate cyclo-ligase activity, and Lipase (class 3): GCA_002110465_00296; GCA_002110465_00297; GCA_002110465_00298; GCA_002110465_00299; GCA_002110465_00300
Mixed, incl. Transposition, and TPR repeat: GCA_002110465_00182; GCA_002110465_00308; GCA_002110465_00530; GCA_002110465_00842; GCA_002110465_00849; GCA_002110465_00850; GCA_002110465_01300; GCA_002110465_01500; GCA_002110465_01501; GCA_002110465_01502; GCA_002110465_01713; GCA_002110465_01991; GCA_002110465_02006; GCA_002110465_02143; GCA_002110465_02144; GCA_002110465_02145; GCA_002110465_02146; GCA_002110465_02147; GCA_002110465_02315; GCA_002110465_02331; GCA_002110465_02432; GCA_002110465_02780; GCA_002110465_03079; GCA_002110465_03301; GCA_002110465_03302; GCA_002110465_03303; GCA_002110465_03355; GCA_002110465_03356; GCA_002110465_03605; GCA_002110465_03606; GCA_002110465_03607; GCA_002110465_03608; GCA_002110465_03609; GCA_002110465_03622; GCA_002110465_03623; GCA_002110465_03853; GCA_002110465_04227; GCA_002110465_04228; GCA_002110465_04229; GCA_002110465_04230; GCA_002110465_04231; GCA_002110465_04338; GCA_002110465_04367; GCA_002110465_04369; GCA_002110465_04370; GCA_002110465_04371; GCA_002110465_04372; GCA_002110465_04448; GCA_002110465_04450; GCA_002110465_04451; GCA_002110465_04578; GCA_002110465_04579
Mixed, incl. Transposase activity, and Domain of unknown function (DUF3368): GCA_002110465_00530; GCA_002110465_00842; GCA_002110465_00849; GCA_002110465_00850; GCA_002110465_01300; GCA_002110465_01500; GCA_002110465_01501; GCA_002110465_01502; GCA_002110465_01991; GCA_002110465_02006; GCA_002110465_02315; GCA_002110465_02331; GCA_002110465_02432; GCA_002110465_02780; GCA_002110465_03079; GCA_002110465_03301; GCA_002110465_03302; GCA_002110465_03303; GCA_002110465_03355; GCA_002110465_03356; GCA_002110465_03622; GCA_002110465_03623; GCA_002110465_03853; GCA_002110465_04227; GCA_002110465_04228; GCA_002110465_04229; GCA_002110465_04230; GCA_002110465_04231; GCA_002110465_04338; GCA_002110465_04367; GCA_002110465_04369; GCA_002110465_04370; GCA_002110465_04371; GCA_002110465_04372; GCA_002110465_04578; GCA_002110465_04579
Mixed, incl. Transposase activity, and Domain of unknown function (DUF3368): GCA_002110465_00530; GCA_002110465_00842; GCA_002110465_00849; GCA_002110465_00850; GCA_002110465_01300; GCA_002110465_01500; GCA_002110465_01501; GCA_002110465_01502; GCA_002110465_01991; GCA_002110465_02315; GCA_002110465_02331; GCA_002110465_02432; GCA_002110465_03079; GCA_002110465_03301; GCA_002110465_03302; GCA_002110465_03355; GCA_002110465_03356; GCA_002110465_03622; GCA_002110465_03623; GCA_002110465_03853; GCA_002110465_04338; GCA_002110465_04367; GCA_002110465_04369; GCA_002110465_04370; GCA_002110465_04371; GCA_002110465_04372; GCA_002110465_04578; GCA_002110465_04579
Mixed, incl. Transposase activity, and GUN4-like: GCA_002110465_00530; GCA_002110465_00842; GCA_002110465_01300; GCA_002110465_01500; GCA_002110465_01501; GCA_002110465_01502; GCA_002110465_01991; GCA_002110465_02315; GCA_002110465_02331; GCA_002110465_02432; GCA_002110465_03079; GCA_002110465_03355; GCA_002110465_03356; GCA_002110465_03622; GCA_002110465_03623; GCA_002110465_03853; GCA_002110465_04338
Transposase activity, and Domain of unknown function (DUF3598): GCA_002110465_00530; GCA_002110465_00842; GCA_002110465_01991; GCA_002110465_02315; GCA_002110465_02331; GCA_002110465_03355; GCA_002110465_03356; GCA_002110465_03622; GCA_002110465_03623; GCA_002110465_04338
Transposase activity: GCA_002110465_01991; GCA_002110465_03355; GCA_002110465_03356; GCA_002110465_03622; GCA_002110465_03623
Protein of unknown function (DUF5132), and GUN4-like: GCA_002110465_01300; GCA_002110465_01500; GCA_002110465_01501; GCA_002110465_01502; GCA_002110465_03079
Mixed, incl. Protein of unknown function (DUF3987), and Domain of unknown function (DUF3368): GCA_002110465_04367; GCA_002110465_04369; GCA_002110465_04370; GCA_002110465_04371; GCA_002110465_04372
Mixed, incl. DDE transposase sub-family, and HicA toxin of bacterial toxin-antitoxin,: GCA_002110465_02006; GCA_002110465_02780; GCA_002110465_03303; GCA_002110465_04227; GCA_002110465_04228; GCA_002110465_04229; GCA_002110465_04230; GCA_002110465_04231
Mostly uncharacterized, incl. Domain of unknown function (DUF4214), and Sulfotransferase family: GCA_002110465_00182; GCA_002110465_00308; GCA_002110465_01713; GCA_002110465_02143; GCA_002110465_02144; GCA_002110465_02145; GCA_002110465_02146; GCA_002110465_02147; GCA_002110465_03605; GCA_002110465_03606; GCA_002110465_03607; GCA_002110465_03608; GCA_002110465_03609; GCA_002110465_04448; GCA_002110465_04450; GCA_002110465_04451
Mixed, incl. Domain of unknown function (DUF4214), and Sulfotransferase family: GCA_002110465_00182; GCA_002110465_00308; GCA_002110465_01713; GCA_002110465_02143; GCA_002110465_02144; GCA_002110465_02145; GCA_002110465_02146; GCA_002110465_02147; GCA_002110465_04450; GCA_002110465_04451
Protein of unknown function DUF262, and Carotenoid biosynthesis: GCA_002110465_00182; GCA_002110465_00308; GCA_002110465_01713; GCA_002110465_04450; GCA_002110465_04451
Domain of unknown function (DUF4214), and Sulfotransferase family: GCA_002110465_02143; GCA_002110465_02144; GCA_002110465_02145; GCA_002110465_02146; GCA_002110465_02147
Mixed, incl. Glycosyltransferase like family 2, and Protein serine/threonine kinase activity: GCA_002110465_03605; GCA_002110465_03606; GCA_002110465_03607; GCA_002110465_03608; GCA_002110465_03609
Mostly uncharacterized, incl. DDE transposase sub-family, and Amidohydrolase: GCA_002110465_00476; GCA_002110465_00477; GCA_002110465_00534; GCA_002110465_00685; GCA_002110465_01204; GCA_002110465_01405; GCA_002110465_01436; GCA_002110465_01437; GCA_002110465_01438; GCA_002110465_01439; GCA_002110465_01693; GCA_002110465_01753; GCA_002110465_01754; GCA_002110465_02280; GCA_002110465_02308; GCA_002110465_02309; GCA_002110465_02820; GCA_002110465_03362; GCA_002110465_04014; GCA_002110465_04571; GCA_002110465_04615; GCA_002110465_04616; GCA_002110465_04617; GCA_002110465_04618; GCA_002110465_04619; GCA_002110465_04620; GCA_002110465_04621; GCA_002110465_04622; GCA_002110465_04623; GCA_002110465_04624
Mostly uncharacterized, incl. DDE transposase sub-family, and Amidohydrolase: GCA_002110465_00476; GCA_002110465_00477; GCA_002110465_00534; GCA_002110465_00685; GCA_002110465_01405; GCA_002110465_01693; GCA_002110465_02308; GCA_002110465_02309; GCA_002110465_02820; GCA_002110465_03362; GCA_002110465_04014; GCA_002110465_04571; GCA_002110465_04615; GCA_002110465_04616; GCA_002110465_04617; GCA_002110465_04618; GCA_002110465_04619; GCA_002110465_04620; GCA_002110465_04621; GCA_002110465_04622; GCA_002110465_04623; GCA_002110465_04624
Mixed, incl. DDE transposase sub-family, and Amidohydrolase: GCA_002110465_00476; GCA_002110465_00477; GCA_002110465_00534; GCA_002110465_00685; GCA_002110465_01405; GCA_002110465_01693; GCA_002110465_02308; GCA_002110465_02309; GCA_002110465_02820; GCA_002110465_03362; GCA_002110465_04014; GCA_002110465_04571
Mixed, incl. Calmodulin binding, and Electron transfer DM13: GCA_002110465_00534; GCA_002110465_00685; GCA_002110465_01405; GCA_002110465_03362; GCA_002110465_04014; GCA_002110465_04571
Mixed, incl. WYL domain, and Nucleotide-excision repair: GCA_002110465_04615; GCA_002110465_04616; GCA_002110465_04620; GCA_002110465_04622; GCA_002110465_04623; GCA_002110465_04624
DNA-templated DNA replication, and DNA-directed DNA polymerase activity: GCA_002110465_01084; GCA_002110465_01212; GCA_002110465_01324; GCA_002110465_01408; GCA_002110465_01820; GCA_002110465_01827; GCA_002110465_02225; GCA_002110465_02242; GCA_002110465_02291; GCA_002110465_02302; GCA_002110465_02336; GCA_002110465_02470; GCA_002110465_02533; GCA_002110465_02809; GCA_002110465_02993; GCA_002110465_03087; GCA_002110465_03118; GCA_002110465_03346; GCA_002110465_04072; GCA_002110465_04665
DNA-directed DNA polymerase activity, and Single-strand binding protein family: GCA_002110465_01084; GCA_002110465_01212; GCA_002110465_01408; GCA_002110465_01827; GCA_002110465_02336; GCA_002110465_02470; GCA_002110465_02533; GCA_002110465_03087; GCA_002110465_03118; GCA_002110465_04665
Mixed, incl. Putative transposase DNA-binding domain, and DNA strand exchange activity: GCA_002110465_00144; GCA_002110465_00150; GCA_002110465_00151; GCA_002110465_00152; GCA_002110465_00309; GCA_002110465_00351; GCA_002110465_00352; GCA_002110465_00913; GCA_002110465_01087; GCA_002110465_01088; GCA_002110465_01089; GCA_002110465_01161; GCA_002110465_01189; GCA_002110465_01401; GCA_002110465_01407; GCA_002110465_01475; GCA_002110465_01518; GCA_002110465_01813; GCA_002110465_01942; GCA_002110465_02075; GCA_002110465_02084; GCA_002110465_02199; GCA_002110465_02200; GCA_002110465_02316; GCA_002110465_02748; GCA_002110465_02750; GCA_002110465_02756; GCA_002110465_02764; GCA_002110465_02765; GCA_002110465_02984; GCA_002110465_02985; GCA_002110465_02986; GCA_002110465_02987; GCA_002110465_02988; GCA_002110465_03812; GCA_002110465_03813; GCA_002110465_03814; GCA_002110465_03830; GCA_002110465_03862; GCA_002110465_04040; GCA_002110465_04047; GCA_002110465_04235; GCA_002110465_04428; GCA_002110465_04709; GCA_002110465_04720
Putative transposase DNA-binding domain, and DNA strand exchange activity: GCA_002110465_00144; GCA_002110465_00150; GCA_002110465_00151; GCA_002110465_00152; GCA_002110465_00309; GCA_002110465_00351; GCA_002110465_00352; GCA_002110465_00913; GCA_002110465_01087; GCA_002110465_01088; GCA_002110465_01089; GCA_002110465_01161; GCA_002110465_01189; GCA_002110465_01407; GCA_002110465_01475; GCA_002110465_01518; GCA_002110465_01813; GCA_002110465_01942; GCA_002110465_02084; GCA_002110465_02748; GCA_002110465_02750; GCA_002110465_02756; GCA_002110465_03812; GCA_002110465_03813; GCA_002110465_03814; GCA_002110465_03862; GCA_002110465_04040; GCA_002110465_04047; GCA_002110465_04235; GCA_002110465_04428; GCA_002110465_04709; GCA_002110465_04720
